Glycerol degradation via glycerol kinase pathway in Eubacterium ventriosum

Class: Polyol metabolism. Proteins placed by automatic annotation (unreviewed entries).

Sub-pathway: sn-glycerol 3-phosphate from glycerol
Step 1 of 1: glycerol kinase (EC 2.7.1.30). Genes: glpK (DW944_03970, A0A413RAP0)
  glycerol + ATP = sn-glycerol 3-phosphate + ADP + H(+) [RHEA:21644]
